Lelliottia_amnigena_S31_bc31__testmultiplegenomes_RAST_fbamodel_SEED_model (TheMEMOLab/SalmonMicrobialGenomeAtlas_SMGA): Butanoate metabolism
Organism: Lelliottia amnigena
3 reactions and 7 genes.
The model file names no subsystems; reactions are grouped by the subsystem or pathway that their identifiers have in BiGG, VMH, KEGG or MetaCyc, so a group may be only a fragment of its pathway.

1. R Butane 2 3 diol NAD plus oxidoreductase, EC 1.1.1.4
   NAD + BDOH <-> NADH + H+ + (-)-acetoin  (cytosol_0)
   Genes: Lelliottia_amnigena_S31_bc31__testmultiplegenomes.RAST.CDS.4919 or Lelliottia_amnigena_S31_bc31__testmultiplegenomes.RAST.CDS.4918

2. S 2 Hydroxy 2 methyl 3 oxobutanoate carboxy lyase, EC 4.1.1.5
   H+ + (2S)-2-hydroxy-2-methyl-3-oxobutanoate -> CO2 + (-)-acetoin  (cytosol_0)
   Genes: Lelliottia_amnigena_S31_bc31__testmultiplegenomes.RAST.CDS.4916 or Lelliottia_amnigena_S31_bc31__testmultiplegenomes.RAST.CDS.4915

3. Acetoacetate:CoA ligase (AMP-forming), EC 6.2.1.16
   ATP + CoA + Acetoacetate -> PPi + AMP + H+ + Acetoacetyl-CoA  (cytosol_0)
   Genes: Lelliottia_amnigena_S31_bc31__testmultiplegenomes.RAST.CDS.5435 or Lelliottia_amnigena_S31_bc31__testmultiplegenomes.RAST.CDS.7868 or Lelliottia_amnigena_S31_bc31__testmultiplegenomes.RAST.CDS.7867